Aminobenzoate degradation - Lautropia mirabilis
KEGG pathway lmir00627
Organism: Lautropia mirabilis (Prokaryotes > Bacteria > Betaproteobacteria > Lautropia)
The steps and any description are KEGG's general ones. This genome's genes are matched to them by orthology.
Only part of this genome's gene assignments is listed here.
Class: Metabolism > Xenobiotics biodegradation and metabolism

Reactions
* Phenol => 4-Hydroxybenzoate. 4-Hydroxybenzoate <=> Phenol + CO2 (R01238, EC 4.1.1.61). Catalysed by flavin prenyltransferase: bsdB (NCTC12852_00114).
* Crotonoyl-CoA => (S)-3-Hydroxybutanoyl-CoA. (S)-3-Hydroxybutanoyl-CoA <=> Crotonoyl-CoA + H2O (R03026, EC 4.2.1.17). Catalysed by enoyl-CoA hydratase: echA8_1 (NCTC12852_00010).
